Target: HOXA11
Organism: Homo sapiens
Evidence: text mining, prediction, high-throughput screens or automatic expansion of pathway diagrams; not curated as such by hand
Identifier: P31270
Protein name: Homeobox protein Hox-A11

Text-mined or predicted regulation:
HOXA11 (Homeobox protein Hox-A11) induces transcription of HOXA11 [ExTRI; PMID 12050232]
HOXA13 (Homeobox protein Hox-A13) represses transcription of HOXA11 [GEREDB; PMID 15876191]
Transcription factors without a cited paper, each regulates transcription of HOXA11: CTBP2, SUZ12, TCF12 [ENCODE-proximal]; EGR1 [PAZAR, DoRothEA confidence D]; ESR2 [ReMap, DoRothEA confidence D]